Steroid biosynthesis - Capsella rubella (pink shepherd's-purse)
KEGG pathway crb00100
Organism: Capsella rubella (pink shepherd's-purse) (Eukaryotes > Plants > Eudicots > Mustard family)
Derived from the reference map by orthology, which does not show that the pathway is active here.
Class: Metabolism > Lipid metabolism

## Phytosterol biosynthesis, squalene 2,3-epoxide => campesterol/sitosterol (module M00917, complete in this genome)
Step 1: (S)-2,3-Epoxysqualene <=> Cycloartenol (R03200, EC 5.4.99.8). Catalysed by cycloartenol synthase: 17892775.
Step 2: Cycloartenol => 24-Methylidenecycloartanol. Cycloartenol + S-Adenosyl-L-methionine <=> 24-Methylidenecycloartanol + S-Adenosyl-L-homocysteine (R07481, EC 2.1.1.41). Catalysed by sterol 24-C-methyltransferase: 17882375.
Step 3: 24-Methylidenecycloartanol => 3beta-Hydroxy-4beta,14alpha-dimethyl-9beta,19-cyclo-5alpha-ergost-24(24(1))-en-4alpha-carboxylate. 24-Methylidenecycloartanol + 6 Ferrocytochrome b5 + 3 Oxygen + 6 H+ <=> 3beta-Hydroxy-4beta,14alpha-dimethyl-9beta,19-cyclo-5alpha-ergost-24(24(1))-en-4alpha-carboxylate + 6 Ferricytochrome b5 + 4 H2O (R12377, EC 1.14.18.10). Catalysed by plant 4,4-dimethylsterol C-4alpha-methyl-monooxygenase: 111829641, 111829642, 17878277, 17884650.
Step 4: 3beta-Hydroxy-4beta,14alpha-dimethyl-9beta,19-cyclo-5alpha-ergost-24(24(1))-en-4alpha-carboxylate => Cycloeucalenone. 3beta-Hydroxy-4beta,14alpha-dimethyl-9beta,19-cyclo-5alpha-ergost-24(24(1))-en-4alpha-carboxylate + NAD+ <=> Cycloeucalenone + NADH + CO2 + H+ (R12371, EC 1.1.1.418). Catalysed by plant 3beta-hydroxysteroid-4alpha-carboxylate 3-dehydrogenase: 17888910, 17889700, 17898596.
Step 5: Cycloeucalenone => Cycloeucalenol. Reaction R12399. No gene is listed for this step.
Step 6: Cycloeucalenol <=> Obtusifoliol (R03775, EC 5.5.1.9). Catalysed by cycloeucalenol cycloisomerase: 17875827.
Step 7: Obtusifoliol => 4alpha-Methyl-5alpha-ergosta-8,14,24(28)-trien-3beta-ol. Obtusifoliol + 3 [Reduced NADPH---hemoprotein reductase] + 3 Oxygen <=> 4alpha-Methyl-5alpha-ergosta-8,14,24(28)-trien-3beta-ol + Formate + 3 [Oxidized NADPH---hemoprotein reductase] + 4 H2O (R05731, EC 1.14.14.154). Catalysed by sterol 14alpha-demethylase: 111830156, 17896812.
Step 8: 4alpha-Methyl-5alpha-ergosta-8,14,24(28)-trien-3beta-ol => 4alpha-Methylfecosterol. 4alpha-Methyl-5alpha-ergosta-8,14,24(28)-trien-3beta-ol + NADPH + H+ <=> 4alpha-Methylfecosterol + NADP+ (R07483, EC 1.3.1.70). Catalysed by Delta14-sterol reductase: 17886814.
Step 9: 4alpha-Methylfecosterol <=> 24-Methylenelophenol (R07484, EC 5.3.3.5). Catalysed by cholestenol Delta-isomerase: 17900773.
Step 10: 24-Methylenelophenol => 24-Ethylidenelophenol. S-Adenosyl-L-methionine + 24-Methylenelophenol <=> S-Adenosyl-L-homocysteine + 24-Ethylidenelophenol (R05776, EC 2.1.1.143). Catalysed by 24-methylenesterol C-methyltransferase: 17894477, 17897656.
Step 11: 24-Ethylidenelophenol => 4alpha-Carboxy-stigmasta-7,24(24(1))-dien-3beta-ol. 24-Ethylidenelophenol + 6 Ferrocytochrome b5 + 3 Oxygen + 6 H+ <=> 4alpha-Carboxy-stigmasta-7,24(24(1))-dien-3beta-ol + 6 Ferricytochrome b5 + 4 H2O (R12379, EC 1.14.18.11). Catalysed by plant 4alpha-monomethylsterol monooxygenase: 17887780, 17900058.
Step 12: 4alpha-Carboxy-stigmasta-7,24(24(1))-dien-3beta-ol => Avenastenone. 4alpha-Carboxy-stigmasta-7,24(24(1))-dien-3beta-ol + NAD+ <=> Avenastenone + NADH + CO2 + H+ (R12376, EC 1.1.1.418). Catalysed by plant 3beta-hydroxysteroid-4alpha-carboxylate 3-dehydrogenase: 17888910, 17889700, 17898596.
Step 13: Avenastenone => Delta7-Avenasterol. Reaction R12401. No gene is listed for this step.
Step 14: Delta7-Avenasterol => 5-Dehydroavenasterol. Delta7-Avenasterol + 2 Ferrocytochrome b5 + Oxygen + 2 H+ <=> 5-Dehydroavenasterol + 2 Ferricytochrome b5 + 2 H2O (R07486, EC 1.14.19.20). Catalysed by Delta7-sterol 5-desaturase: 111831373, 17892493.
Step 15: 5-Dehydroavenasterol <=> Isofucosterol (R07487, EC 1.3.1.21). Catalysed by 7-dehydrocholesterol reductase: 17900471.
Step 16: Isofucosterol => beta-Sitosterol. Isofucosterol + NADPH + H+ <=> beta-Sitosterol + NADP+ (R07488, EC 1.3.1.-). Catalysed by Delta24-sterol reductase: 17891784.
Step 17: From the product of step 9: 24-Methylenelophenol => 3beta-Hydroxyergosta-7,24(24(1))-dien-4alpha-carboxylate. 24-Methylenelophenol + 6 Ferrocytochrome b5 + 3 Oxygen + 6 H+ <=> 3beta-Hydroxyergosta-7,24(24(1))-dien-4alpha-carboxylate + 6 Ferricytochrome b5 + 4 H2O (R12378, EC 1.14.18.11). Catalysed by plant 4alpha-monomethylsterol monooxygenase: 17887780, 17900058.
Step 18: 3beta-Hydroxyergosta-7,24(24(1))-dien-4alpha-carboxylate => Episterone. 3beta-Hydroxyergosta-7,24(24(1))-dien-4alpha-carboxylate + NAD+ <=> Episterone + NADH + CO2 + H+ (R12375, EC 1.1.1.418). Catalysed by plant 3beta-hydroxysteroid-4alpha-carboxylate 3-dehydrogenase: 17888910, 17889700, 17898596.
Step 19: Episterone => Episterol. Reaction R12400. No gene is listed for this step.
Step 20: Episterol => 5-Dehydroepisterol. Episterol + 2 Ferrocytochrome b5 + Oxygen + 2 H+ <=> 5-Dehydroepisterol + 2 Ferricytochrome b5 + 2 H2O (R07491, EC 1.14.19.20). Catalysed by Delta7-sterol 5-desaturase: 111831373, 17892493.
Step 21: 5-Dehydroepisterol <=> 24-Methylenecholesterol (R07492, EC 1.3.1.21). Catalysed by 7-dehydrocholesterol reductase: 17900471.
Step 22: 24-Methylenecholesterol => Campesterol. 24-Methylenecholesterol + NADPH + H+ <=> Campesterol + NADP+ (R07493, EC 1.3.1.-). Catalysed by Delta24-sterol reductase: 17891784.

## Cholesterol biosynthesis, FPP => cholesterol (module M00101, partly present)
Step 1: trans,trans-Farnesyl diphosphate => Presqualene diphosphate. 2 trans,trans-Farnesyl diphosphate <=> Diphosphate + Presqualene diphosphate (R00702, EC 2.5.1.21). Catalysed by farnesyl-diphosphate farnesyltransferase: 17877456, 17878476.
Step 2: Presqualene diphosphate => Squalene. Presqualene diphosphate + NADPH + H+ <=> Diphosphate + Squalene + NADP+ (R02872, EC 2.5.1.21). Catalysed by farnesyl-diphosphate farnesyltransferase: 17877456, 17878476.
Step 3: Squalene => (S)-2,3-Epoxysqualene. Squalene + Oxygen + [Reduced NADPH---hemoprotein reductase] <=> (S)-2,3-Epoxysqualene + [Oxidized NADPH---hemoprotein reductase] + H2O (R02874, EC 1.14.14.17). Catalysed by squalene monooxygenase: 17879593, 17881486, 17882298, 17883036, 17889030, 17896403.
Step 4: (S)-2,3-Epoxysqualene => Lanosterol. Reaction R03199. No gene is listed for this step.
Step 5: Lanosterol => 4,4-Dimethyl-5alpha-cholesta-8,14,24-trien-3beta-ol. Lanosterol + 3 [Reduced NADPH---hemoprotein reductase] + 3 Oxygen <=> 4,4-Dimethyl-5alpha-cholesta-8,14,24-trien-3beta-ol + Formate + 3 [Oxidized NADPH---hemoprotein reductase] + 4 H2O (R05640, EC 1.14.14.154). Catalysed by sterol 14alpha-demethylase: 111830156, 17896812.
Step 6: 4,4-Dimethyl-5alpha-cholesta-8,14,24-trien-3beta-ol => 14-Demethyllanosterol. 14-Demethyllanosterol + NADP+ <=> 4,4-Dimethyl-5alpha-cholesta-8,14,24-trien-3beta-ol + NADPH + H+ (R05639, EC 1.3.1.70). Catalysed by Delta14-sterol reductase: 17886814.
Step 7: 14-Demethyllanosterol => 4alpha-Methylzymosterol-4-carboxylate. Reaction R07509. No gene is listed for this step.
Step 8: 4alpha-Methylzymosterol-4-carboxylate => 3-Keto-4-methylzymosterol. Reaction R07494. No gene is listed for this step.
Step 9: 3-Keto-4-methylzymosterol => 4alpha-Methylzymosterol. Reaction R07495. No gene is listed for this step.
Step 10: 4alpha-Methylzymosterol => 4alpha-Carboxy-5alpha-cholesta-8,24-dien-3beta-ol. Reaction R12403. No gene is listed for this step.
Step 11: 4alpha-Carboxy-5alpha-cholesta-8,24-dien-3beta-ol => Zymosterone. Reaction R12404. No gene is listed for this step.
Step 12: Zymosterone => Zymosterol. Reaction R12405. No gene is listed for this step.
Step 13: Zymosterol <=> 5alpha-Cholest-8-en-3beta-ol. Zymosterol + NADPH + H+ <=> 5alpha-Cholest-8-en-3beta-ol + NADP+ (R07498, EC 1.3.1.72). Catalysed by Delta24-sterol reductase: 17891784.
Step 14: 5alpha-Cholest-8-en-3beta-ol => Lathosterol. Lathosterol <=> 5alpha-Cholest-8-en-3beta-ol (R03353, EC 5.3.3.5). Catalysed by cholestenol Delta-isomerase: 17900773.
Step 15: Lathosterol => 7-Dehydrocholesterol. Lathosterol + 2 Ferrocytochrome b5 + Oxygen + 2 H+ <=> 7-Dehydrocholesterol + 2 Ferricytochrome b5 + 2 H2O (R07215, EC 1.14.19.20). Catalysed by Delta7-sterol 5-desaturase: 111831373, 17892493.
Step 16: 7-Dehydrocholesterol => Cholesterol. Cholesterol + NAD+ <=> 7-Dehydrocholesterol + NADH + H+ (R01451, EC 1.3.1.21). Catalysed by 7-dehydrocholesterol reductase: 17900471. Alternatively: Cholesterol + NADP+ <=> 7-Dehydrocholesterol + NADPH + H+ (R01456, EC 1.3.1.21). Catalysed by 7-dehydrocholesterol reductase: 17900471.

## Further reactions
- Zymosterol => Fecosterol. S-Adenosyl-L-methionine + Zymosterol <=> S-Adenosyl-L-homocysteine + Fecosterol (R04427, EC 2.1.1.41). Catalysed by sterol 24-C-methyltransferase: 17882375.
- beta-Sitosterol => Stigmasterol. beta-Sitosterol + NADPH + H+ + Oxygen <=> Stigmasterol + NADP+ + 2 H2O (R07489, EC 1.14.19.41). Catalysed by sterol 22-desaturase: 17887986, 17889424, 17889482.
- Episterol => 5,7,24(28)-Ergostatrienol. Episterol + 2 Ferrocytochrome b5 + Oxygen + 2 H+ <=> 5,7,24(28)-Ergostatrienol + 2 Ferricytochrome b5 + 2 H2O (R07505). Catalysed by Delta7-sterol 5-desaturase: 111831373, 17892493.
- 24-Methylenecholesterol => 24-epi-Campesterol. 24-Methylenecholesterol + NADPH + H+ <=> 24-epi-Campesterol + NADP+ (R11096, EC 1.3.1.-). Catalysed by Delta24-sterol reductase: 17891784.
- 24-epi-Campesterol => Brassicasterol. 24-epi-Campesterol + NADPH + H+ + Oxygen <=> Brassicasterol + NADP+ + 2 H2O (R11097, EC 1.14.19.41). Catalysed by sterol 22-desaturase: 17887986, 17889424, 17889482.
- Lanosterol <=> 24,25-Dihydrolanosterol. Lanosterol + NADPH + H+ <=> 24,25-Dihydrolanosterol + NADP+ (R03689, EC 1.3.1.72). Catalysed by Delta24-sterol reductase: 17891784.
- Lanosterol => 4,4-Dimethyl-5alpha-cholesta-8,14,24-trien-3beta-ol. Lanosterol + 6 Reduced ferredoxin + 6 H+ + 3 Oxygen <=> 4,4-Dimethyl-5alpha-cholesta-8,14,24-trien-3beta-ol + Formate + 6 Oxidized ferredoxin + 4 H2O (R12323, EC 1.14.15.36). Catalysed by sterol 14alpha-demethylase: 111830156, 17896812.
- 14-Demethyllanosterol <=> 4,4-Dimethyl-5alpha-cholesta-8-en-3beta-ol. 14-Demethyllanosterol + NADPH + H+ <=> 4,4-Dimethyl-5alpha-cholesta-8-en-3beta-ol + NADP+ (R07499, EC 1.3.1.72). Catalysed by Delta24-sterol reductase: 17891784.
- Zymosterol <=> 5alpha-Cholesta-7,24-dien-3beta-ol (R04804, EC 5.3.3.5). Catalysed by cholestenol Delta-isomerase: 17900773.
- 7-Dehydrodesmosterol <=> 7-Dehydrocholesterol. 7-Dehydrodesmosterol + NADPH + H+ <=> 7-Dehydrocholesterol + NADP+ (R07507, EC 1.3.1.72). Catalysed by Delta24-sterol reductase: 17891784.
- Lathosterol <=> 5alpha-Cholesta-7,24-dien-3beta-ol. Lathosterol + NADP+ <=> 5alpha-Cholesta-7,24-dien-3beta-ol + NADPH + H+ (R05703, EC 1.3.1.72). Catalysed by Delta24-sterol reductase: 17891784.
- Cholesterol <=> Desmosterol. Cholesterol + NADP+ <=> Desmosterol + H+ + NADPH (R01457, EC 1.3.1.72). Catalysed by Delta24-sterol reductase: 17891784.
- Cholesterol ester => Cholesterol. Cholesterol ester + H2O <=> Cholesterol + Fatty acid (R01462, EC 3.1.1.13). Catalysed by lysosomal acid lipase/cholesteryl ester hydrolase: 17881186, 17892282; TAG lipase / steryl ester hydrolase / phospholipase A2 / LPA acyltransferase: 17882739, 17886173.

## Modules complete in this genome
- Phytosterol biosynthesis, squalene 2,3-epoxide => campesterol/sitosterol (M00917)
